Pathway: Riboflavin metabolism - Shewanella psychromarinicola
KEGG pathway spsr00740
Organism: Shewanella psychromarinicola (Prokaryotes > Bacteria > other Gammaproteobacteria > Shewanella)
The steps and any description are KEGG's general ones. This genome's genes are matched to them by orthology.
Class: Metabolism > Metabolism of cofactors and vitamins

Riboflavin biosynthesis, plants and bacteria, GTP => riboflavin/FMN/FAD (module M00125, complete in this genome):
1. GTP => 2,5-Diamino-6-(5-phospho-D-ribosylamino)pyrimidin-4(3H)-one. GTP + 4 H2O <=> Formate + 2,5-Diamino-6-(5-phospho-D-ribosylamino)pyrimidin-4(3H)-one + 2 Orthophosphate (R00425, EC 3.5.4.25). Catalysed by GTP cyclohydrolase II: ribA (EGC80_19075); 3,4-dihydroxy 2-butanone 4-phosphate synthase / GTP cyclohydrolase II: ribB (EGC80_21240).
2. 2,5-Diamino-6-(5-phospho-D-ribosylamino)pyrimidin-4(3H)-one => 5-Amino-6-(5'-phosphoribosylamino)uracil. 2,5-Diamino-6-(5-phospho-D-ribosylamino)pyrimidin-4(3H)-one + H2O <=> 5-Amino-6-(5'-phosphoribosylamino)uracil + Ammonia (R03459, EC 3.5.4.26). Catalysed by diaminohydroxyphosphoribosylaminopyrimidine deaminase / 5-amino-6-(5-phosphoribosylamino)uracil reductase: ribD (EGC80_21250).
3. 5-Amino-6-(5'-phosphoribosylamino)uracil => 5-Amino-6-(5'-phospho-D-ribitylamino)uracil. 5-Amino-6-(5'-phospho-D-ribitylamino)uracil + NADP+ <=> 5-Amino-6-(5'-phosphoribosylamino)uracil + NADPH + H+ (R03458, EC 1.1.1.193). Catalysed by diaminohydroxyphosphoribosylaminopyrimidine deaminase / 5-amino-6-(5-phosphoribosylamino)uracil reductase: ribD.
4. 5-Amino-6-(5'-phospho-D-ribitylamino)uracil => 5-Amino-6-(1-D-ribitylamino)uracil. 5-Amino-6-(5'-phospho-D-ribitylamino)uracil + H2O <=> 5-Amino-6-(1-D-ribitylamino)uracil + Orthophosphate (R07280, EC 3.1.3.104). Catalysed by FMN hydrolase / 5-amino-6-(5-phospho-D-ribitylamino)uracil phosphatase: EGC80_02090.
5. New starting compound: D-Ribulose 5-phosphate => L-3,4-Dihydroxybutan-2-one 4-phosphate. D-Ribulose 5-phosphate <=> L-3,4-Dihydroxybutan-2-one 4-phosphate + Formate (R07281, EC 4.1.99.12). Catalysed by 3,4-dihydroxy 2-butanone 4-phosphate synthase: EGC80_04110; 3,4-dihydroxy 2-butanone 4-phosphate synthase / GTP cyclohydrolase II: ribB.
6. 5-Amino-6-(1-D-ribitylamino)uracil + L-3,4-Dihydroxybutan-2-one 4-phosphate => 6,7-Dimethyl-8-(D-ribityl)lumazine. 5-Amino-6-(1-D-ribitylamino)uracil + L-3,4-Dihydroxybutan-2-one 4-phosphate <=> 6,7-Dimethyl-8-(D-ribityl)lumazine + 2 H2O + Orthophosphate (R04457, EC 2.5.1.78). Catalysed by 6,7-dimethyl-8-ribityllumazine synthase: EGC80_21235.
7. 6,7-Dimethyl-8-(D-ribityl)lumazine => Riboflavin. 2 6,7-Dimethyl-8-(D-ribityl)lumazine <=> Riboflavin + 5-Amino-6-(1-D-ribitylamino)uracil (R00066, EC 2.5.1.9). Catalysed by riboflavin synthase: EGC80_15915, EGC80_21245.
8. Riboflavin => FMN. ATP + Riboflavin <=> ADP + FMN (R00549, EC 2.7.1.26). Catalysed by riboflavin kinase / FMN adenylyltransferase: EGC80_10480.
9. FMN => FAD. ATP + FMN <=> Diphosphate + FAD (R00161, EC 2.7.7.2). Catalysed by riboflavin kinase / FMN adenylyltransferase: EGC80_10480.

Further reactions:
  FMN => Riboflavin. FMN + H2O <=> Riboflavin + Orthophosphate (R00548, EC 3.1.3.102). Catalysed by FMN hydrolase / 5-amino-6-(5-phospho-D-ribitylamino)uracil phosphatase: EGC80_02090.
  Riboflavin => Reduced riboflavin. Reduced riboflavin + NADP+ <=> Riboflavin + NADPH + H+ (R05707, EC 1.5.1.41). Catalysed by NAD(P)H-flavin reductase: EGC80_07885.
  FMN => Reduced FMN. Reduced FMN + NAD+ <=> FMN + NADH + H+ (R05705, EC 1.5.1.41). Catalysed by NAD(P)H-flavin reductase: EGC80_07885.
  Dimethylallyl phosphate + Reduced FMN => Prenylated FMNH2. Dimethylallyl phosphate + Reduced FMN <=> Prenylated FMNH2 + Orthophosphate (R11225, EC 2.5.1.129). Catalysed by flavin prenyltransferase: EGC80_01130.
  Riboflavin => Reduced riboflavin. Reduced riboflavin + NAD+ <=> Riboflavin + NADH + H+ (R09750, EC 1.5.1.41). Catalysed by NAD(P)H-flavin reductase: EGC80_07885.
  Dimethylallyl diphosphate => Dimethylallyl phosphate. Dimethylallyl diphosphate + H2O <=> Dimethylallyl phosphate + Orthophosphate (R12896, EC 3.6.1.-). Catalysed by ADP-ribose diphosphatase: EGC80_08190; phosphatase NudJ: EGC80_14685.

Modules complete in this genome:
  Riboflavin biosynthesis, plants and bacteria, GTP => riboflavin/FMN/FAD (M00125)
